Organism: Kouleothrix aurantiaca. Proteins placed by automatic annotation (unreviewed entries).

Other members. Genes: lspA (SE17_14455, A0A0P9FHK8)

Pathway: lipoprotein biosynthesis (signal peptide cleavage) (protein modification) in Kouleothrix aurantiaca.
